Pathway: Glycolysis / Gluconeogenesis - Leptospira gorisiae
KEGG pathway lgor00010
Organism: Leptospira gorisiae (Prokaryotes > Bacteria > Spirochaetota > Leptospira)
The steps and any description are KEGG's general ones. This genome's genes are matched to them by orthology.
Only part of this genome's gene assignments is listed here.
Class: Metabolism > Carbohydrate metabolism

Glycolysis (Embden-Meyerhof pathway), glucose => pyruvate (module M00001, complete in this genome)
1) alpha-D-Glucose => alpha-D-Glucose 6-phosphate. ATP + alpha-D-Glucose <=> ADP + alpha-D-Glucose 6-phosphate (R01786, EC 2.7.1.2). Catalysed by glucokinase: AB3N59_14010.
2) alpha-D-Glucose 6-phosphate <=> D-Fructose 6-phosphate (R13199, EC 5.3.1.9). Catalysed by glucose-6-phosphate isomerase: AB3N59_15735.
3) D-Fructose 6-phosphate => D-Fructose 1,6-bisphosphate. Reaction R00756 or R05805.
4) D-Fructose 1,6-bisphosphate <=> Glycerone phosphate + D-Glyceraldehyde 3-phosphate. Reaction R01068.
5) Glycerone phosphate <=> D-Glyceraldehyde 3-phosphate. D-Glyceraldehyde 3-phosphate <=> Glycerone phosphate (R01015, EC 5.3.1.1). Catalysed by triosephosphate isomerase (TIM): tpiA (AB3N59_07580).
6) D-Glyceraldehyde 3-phosphate <=> 3-Phospho-D-glyceroyl phosphate. D-Glyceraldehyde 3-phosphate + Orthophosphate + NAD+ <=> 3-Phospho-D-glyceroyl phosphate + NADH + H+ (R01061, EC 1.2.1.12). Catalysed by glyceraldehyde 3-phosphate dehydrogenase (phosphorylating): gap (AB3N59_07595).
7) 3-Phospho-D-glyceroyl phosphate <=> 3-Phospho-D-glycerate. ATP + 3-Phospho-D-glycerate <=> ADP + 3-Phospho-D-glyceroyl phosphate (R01512, EC 2.7.2.3). Catalysed by phosphoglycerate kinase: pgk (AB3N59_07590).
8) 3-Phospho-D-glycerate <=> 2-Phospho-D-glycerate. 2-Phospho-D-glycerate <=> 3-Phospho-D-glycerate (R01518, EC 5.4.2.12). Catalysed by 2,3-bisphosphoglycerate-independent phosphoglycerate mutase: gpmI (AB3N59_16530).
9) 2-Phospho-D-glycerate <=> Phosphoenolpyruvate. 2-Phospho-D-glycerate <=> Phosphoenolpyruvate + H2O (R00658, EC 4.2.1.11). Catalysed by enolase 1/2/3: eno (AB3N59_10585).
10) Phosphoenolpyruvate => Pyruvate. ATP + Pyruvate <=> ADP + Phosphoenolpyruvate (R00200, EC 2.7.1.40). Catalysed by pyruvate kinase: pyk (AB3N59_12895), pyk (AB3N59_18240).

Gluconeogenesis, oxaloacetate => fructose-6P (module M00003, complete in this genome)
1) Oxaloacetate => Phosphoenolpyruvate. ATP + Oxaloacetate <=> ADP + Phosphoenolpyruvate + CO2 (R00341, EC 4.1.1.49). Catalysed by phosphoenolpyruvate carboxykinase (ATP): pckA (AB3N59_17130).
2) Phosphoenolpyruvate <=> 2-Phospho-D-glycerate. Reaction R00658 (eno), as in step 9 of module M00001.
3) 2-Phospho-D-glycerate <=> 3-Phospho-D-glycerate. Reaction R01518 (gpmI), as in step 8 of module M00001.
4) 3-Phospho-D-glycerate <=> 3-Phospho-D-glyceroyl phosphate. Reaction R01512 (pgk), as in step 7 of module M00001.
5) 3-Phospho-D-glyceroyl phosphate <=> D-Glyceraldehyde 3-phosphate. Reaction R01061 (gap), as in step 6 of module M00001.
6) D-Glyceraldehyde 3-phosphate <=> Glycerone phosphate. Reaction R01015 (tpiA), as in step 5 of module M00001.
7) Glycerone phosphate + D-Glyceraldehyde 3-phosphate <=> D-Fructose 1,6-bisphosphate. Reaction R01068.
8) D-Fructose 1,6-bisphosphate => D-Fructose 6-phosphate. D-Fructose 1,6-bisphosphate + H2O <=> D-Fructose 6-phosphate + Orthophosphate (R00762, EC 3.1.3.11). Catalysed by fructose-1,6-bisphosphatase I: fbp (AB3N59_09255).

Further reactions
- Pyruvate + Thiamin diphosphate => 2-(alpha-Hydroxyethyl)thiamine diphosphate. Pyruvate + Thiamin diphosphate <=> 2-(alpha-Hydroxyethyl)thiamine diphosphate + CO2 (R00014, EC 1.2.4.1). Catalysed by pyruvate dehydrogenase E1 component subunit alpha: pdhA (AB3N59_08365).
- 2-(alpha-Hydroxyethyl)thiamine diphosphate + Enzyme N6-(lipoyl)lysine <=> [Dihydrolipoyllysine-residue acetyltransferase] S-acetyldihydrolipoyllysine + Thiamin diphosphate (R03270, EC 1.2.4.1). Catalysed by pyruvate dehydrogenase E1 component subunit alpha: pdhA.
- Enzyme N6-(dihydrolipoyl)lysine <=> Enzyme N6-(lipoyl)lysine. Enzyme N6-(dihydrolipoyl)lysine + NAD+ <=> Enzyme N6-(lipoyl)lysine + NADH + H+ (R07618, EC 1.8.1.4). Catalysed by dihydrolipoyl dehydrogenase: lpdA (AB3N59_11625), lpdA (AB3N59_13115).
- beta-D-Glucose => beta-D-Glucose 6-phosphate. ATP + beta-D-Glucose <=> ADP + beta-D-Glucose 6-phosphate (R01600, EC 2.7.1.2). Catalysed by glucokinase: AB3N59_14010.
- alpha-D-Glucose 6-phosphate <=> beta-D-Glucose 6-phosphate (R02739, EC 5.3.1.9). Catalysed by glucose-6-phosphate isomerase: AB3N59_15735.
- alpha-D-Glucose 6-phosphate <=> beta-D-Fructose 6-phosphate (R02740, EC 5.3.1.9). Catalysed by glucose-6-phosphate isomerase: AB3N59_15735.
- Acetate => Acetyl-CoA. ATP + Acetate + CoA <=> AMP + Diphosphate + Acetyl-CoA (R00235, EC 6.2.1.1). Catalysed by acetyl-CoA synthetase: acs (AB3N59_17765).
- Ethanol <=> Acetaldehyde. Ethanol + NAD+ <=> Acetaldehyde + NADH + H+ (R00754, EC 1.1.1.1). Catalysed by alcohol dehydrogenase, propanol-preferring: AB3N59_14540.

Modules complete in this genome
- Glycolysis, core module involving three-carbon compounds (M00002)
- Gluconeogenesis, oxaloacetate => fructose-6P (M00003)
- Glycolysis (Embden-Meyerhof pathway), glucose => pyruvate (M00001)
